MapMan bin: Cell wall organisation > cell wall proteins > expansin activities > beta-class expansin
Species: Lotus japonicus
Database: MapMan bin assignment (MapMan store resource 543)
Identifier: 21.4.2.3
Parent bin: Cell wall organisation > cell wall proteins > expansin activities

Genes assigned to this bin (2):
- lotjagi3g1v0443500
- lotjagi3g1v0455500
